Photosynthesis > photophosphorylation > cytochrome b6/f complex > assembly
Petunia axillaris, MapMan bin assignment (PLAZA 5.0)

Identifier: 1.1.2.9
Parent bin: Photosynthesis > photophosphorylation > cytochrome b6/f complex
Child terms with annotated genes: Photosynthesis > photophosphorylation > cytochrome b6/f complex > assembly > CCB cytochrome b6 maturation system (system IV) (5); Photosynthesis > photophosphorylation > cytochrome b6/f complex > assembly > CCS cytochrome f/c6 maturation system (system II) (4); Photosynthesis > photophosphorylation > cytochrome b6/f complex > assembly > assembly factor (HCF153) (1); Photosynthesis > photophosphorylation > cytochrome b6/f complex > assembly > assembly factor (HCF164) (1); Photosynthesis > photophosphorylation > cytochrome b6/f complex > assembly > assembly factor (DAC) (1)

Photosynthesis > photophosphorylation > cytochrome b6/f complex > assembly > CCB cytochrome b6 maturation system (system IV) (5):
Peaxi162Scf00818g00123, Peaxi162Scf00818g00021, Peaxi162Scf00915g00250, Peaxi162Scf00266g00035, Peaxi162Scf00363g00087

Photosynthesis > photophosphorylation > cytochrome b6/f complex > assembly > CCS cytochrome f/c6 maturation system (system II) (4):
Peaxi162Scf00003g01334, Peaxi162Scf00016g00106, Peaxi162Scf01216g00051, Peaxi162Scf01164g00036

Photosynthesis > photophosphorylation > cytochrome b6/f complex > assembly > assembly factor (HCF153) (1):
Peaxi162Scf00087g00129

Photosynthesis > photophosphorylation > cytochrome b6/f complex > assembly > assembly factor (HCF164) (1):
Peaxi162Scf00235g00723

Photosynthesis > photophosphorylation > cytochrome b6/f complex > assembly > assembly factor (DAC) (1):
Peaxi162Scf00828g00016
